# Multi-process regulation > phosphatidylinositol and inositol phosphate system > biosynthesis > phosphatidylinositol kinase activities > phosphatidylinositol 4-kinase activities > phosphatidylinositol 4-kinase (PI4K-gamma)

Organism: Coffea canephora
Source: MapMan bin assignment (PLAZA 5.0)

Genes assigned to this bin (6):
Cc02_g01610, Cc02_g39410, Cc04_g08180, Cc06_g20760, Cc08_g16190, Cc11_g11480

Identifier: 27.5.1.4.2.3
Parent bin: Multi-process regulation > phosphatidylinositol and inositol phosphate system > biosynthesis > phosphatidylinositol kinase activities > phosphatidylinositol 4-kinase activities
